MapMan bin: RNA processing > RNA modification > tRNA methylation > TRM8-TRM82 tRNA guanosine-methyltransferase complex > component TRM82
Species: Acer truncatum
Database: MapMan bin assignment (PLAZA 5.0)
Identifier: 16.5.7.3.2
Parent bin: RNA processing > RNA modification > tRNA methylation > TRM8-TRM82 tRNA guanosine-methyltransferase complex

Genes assigned to this bin (1):
- Atru.chr5.1473
